Lysine biosynthesis in Desemzia incerta EGm139

Genome GCF_030126965.1 (Bacilli); 10 of 12 orthologous groups present.

- MetL1, Aspartate kinase (COG0527; EC 2.7.2.4): QNK01_RS00305 (WP_284029486.1, 449 aa)
  L-aspartate + ATP = 4-phospho-L-aspartate + ADP
- Asd, Aspartate-semialdehyde dehydrogenase (COG0136; EC 1.2.1.11): QNK01_RS08515 (WP_284029043.1, 347 aa)
  L-aspartate 4-semialdehyde + phosphate + NADP(+) = 4-phospho-L-aspartate + NADPH + H(+)
- DapA, 4-hydroxy-tetrahydrodipicolinate synthase (COG0329; EC 4.3.3.7): QNK01_RS08520 (WP_284029044.1, 290 aa)
  L-aspartate 4-semialdehyde + pyruvate = (2S,4S)-4-hydroxy-2,3,4,5-tetrahydrodipicolinate + H2O + H(+)
- DapB, 4-hydroxy-tetrahydrodipicolinate reductase (COG0289; EC 1.17.1.8): QNK01_RS09010 (WP_284029103.1, 262 aa)
  (1) (S)-2,3,4,5-tetrahydrodipicolinate + NAD(+) + H2O = (2S,4S)-4-hydroxy-2,3,4,5-tetrahydrodipicolinate + NADH + H(+). (2) (S)-2,3,4,5-tetrahydrodipicolinate + NADP(+) + H2O = (2S,4S)-4-hydroxy-2,3,4,5-tetrahydrodipicolinate + NADPH + H(+)
- DapD, Tetrahydrodipicolinate N-succinyltransferase (COG2171; EC 2.3.1.117): QNK01_RS03930 (WP_284029937.1, 231 aa)
  (S)-2,3,4,5-tetrahydrodipicolinate + succinyl-CoA + H2O = (S)-2-succinylamino-6-oxoheptanedioate + CoA
- AbgB, N-acetyldiaminopimelate deacetylase (COG1473; EC 3.5.1.47): QNK01_RS03305 (WP_284029867.1, 399 aa), QNK01_RS05290 (WP_284030126.1, 397 aa), QNK01_RS07090 (WP_284028864.1, 388 aa)
  N-acetyl-(2S,6S)-2,6-diaminopimelate + H2O = (2S,6S)-2,6-diaminopimelate + acetate
- DapF, Diaminopimelate epimerase (COG0253; EC 5.1.1.7): QNK01_RS03935 (WP_284029938.1, 261 aa)
  (2S,6S)-2,6-diaminopimelate = meso-2,6-diaminopimelate
- LysA, Diaminopimelate decarboxylase (COG0019; EC 4.1.1.20): QNK01_RS08900 (WP_092480207.1, 439 aa)
  meso-2,6-diaminopimelate + H(+) = L-lysine + CO2
- ARO8, 2-aminoadipate aminotransferase (COG1167; EC 2.6.1.39): QNK01_RS04630 (WP_284030043.1, 364 aa), QNK01_RS10355 (WP_284029287.1, 424 aa)
  L-2-aminoadipate + 2-oxoglutarate = 2-oxoadipate + L-glutamate
- LysX, LysW-2-aminoadipate ligase (COG0189; EC 6.3.2.43): QNK01_RS10705 (WP_284029327.1, 320 aa)
  [amino-group carrier protein]-C-terminal-L-glutamate + L-2-aminoadipate + ATP = [amino-group carrier protein]-C-terminal-N-(1,4-dicarboxybutan-1-yl)-L-glutamine + ADP + phosphate + H(+)
Not found in this genome: Lys2b (COG3320), Saccharopine reductase (COG1748)
